Organism: Macaca mulatta

Ligands in cell-cell communication lists:
- NRXN1: listed by ConnectomeDB2025; inferred from the human pair; PMID 17042500, 33758193
- PTPRD: listed by ConnectomeDB2025; inferred from the human pair; PMID 33758193

Receptor: NLGN3
Protein name: Neuroligin-3 (Fragment)